Organism: Bacteroides stercoris. Proteins placed by automatic annotation (unreviewed entries).

Member: thymidylate synthase (EC 2.1.1.45). Genes: thyA_1 (AA415_00986, A0A108TB19)
  dUMP + (6R)-5,10-methylene-5,6,7,8-tetrahydrofolate = 7,8-dihydrofolate + dTMP [RHEA:12104]

Pathway: dTTP biosynthesis (pyrimidine metabolism) in Bacteroides stercoris.
